N-glycan degradation in Metarhizium anisopliae BRIP 53293

Class: Glycan metabolism. Proteins placed by automatic annotation (unreviewed entries).

Other members. Genes: H634G_07181 (A0A0D9NTQ6)
